L-proline degradation into L-glutamate in Marinobacterium lutimaris

Class: Amino-acid degradation. Proteins placed by automatic annotation (unreviewed entries).

Sub-pathway: L-glutamate from L-proline
Step 2 of 2: L-glutamate gamma-semialdehyde dehydrogenase (EC 1.2.1.88); proline dehydrogenase (EC 1.5.5.2). Genes: SAMN05444390_10729 (A0A1H6DJX7)
  L-glutamate 5-semialdehyde + NAD(+) + H2O = L-glutamate + NADH + 2 H(+) [RHEA:30235]
  L-proline + a quinone = (S)-1-pyrroline-5-carboxylate + a quinol + H(+) [RHEA:23784]
